One subsystem of Gut microbiome atlas model msp_0141, a genome-scale metabolic model of Blautia massiliensis (metagenomic species pangenome msp_0141): 73 reactions.
The model file names no subsystems; reactions are grouped by the subsystem or pathway that their identifiers have in BiGG, VMH, KEGG or MetaCyc, so a group may be only a fragment of its pathway.

1. ATP phosphohydrolase (protein-secreting), EC 3.6.1.3, 3.6.1.5, 3.6.1.8, 3.6.1.15, 3.6.3.1, 3.6.3.2, 3.6.3.3, 3.6.3.4, 3.6.3.5, 3.6.3.6, 3.6.3.7, 3.6.3.8, 3.6.3.9, 3.6.3.10, 3.6.3.11, 3.6.3.12, 3.6.3.14, 3.6.3.15, 3.6.3.16, 3.6.3.17, 3.6.3.18, 3.6.3.19, 3.6.3.20, 3.6.3.21, 3.6.3.22, 3.6.3.23, 3.6.3.24, 3.6.3.25, 3.6.3.26, 3.6.3.27, 3.6.3.28, 3.6.3.29, 3.6.3.30, 3.6.3.31, 3.6.3.32, 3.6.3.33, 3.6.3.34, 3.6.3.35, 3.6.3.36, 3.6.3.37, 3.6.3.38, 3.6.3.39, 3.6.3.40, 3.6.3.41, 3.6.3.42, 3.6.3.43, 3.6.3.44, 3.6.3.46, 3.6.3.47, 3.6.3.48, 3.6.3.49, 3.6.3.50, 3.6.3.51, 3.6.3.52, 3.6.3.53, 3.6.4.1, 3.6.4.2, 3.6.4.3, 3.6.4.4, 3.6.4.5, 3.6.4.6, 3.6.4.7, 3.6.4.8, 3.6.4.9, 3.6.4.10, 3.6.4.11, 3.6.1.-
   H2O + ATP => ADP + Phosphate + H+  (cytosol)

2. ATP pyrophosphate-lyase (cyclizing), EC 4.6.1.1
   ATP => PPi + cAMP  (cytosol)

3. ATP:AMP phosphotransferase, EC 2.7.4.3
   ATP + AMP <=> 2 ADP  (cytosol)

4. ATP:carbamate phosphotransferase, EC 2.7.2.2
   ATP + CO2 + NH3 <=> ADP + H+ + Carbamoylphosphate  (cytosol)

5. AMP phosphoribohydrolase, EC 3.2.2.4
   H2O + AMP <=> ribose-5-phosphate + Adenine  (cytosol)

6. AMP:pyrophosphate phosphoribosyltransferase, EC 2.4.2.7, 2.4.2.8
   PRPP + Adenine => PPi + AMP  (cytosol)

7. Adenine aminohydrolase, EC 3.5.4.2
   H2O + H+ + Adenine => NH3 + HYXN  (cytosol)

8. IMP:pyrophosphate phosphoribosyltransferase, EC 2.4.2.8
   PRPP + HYXN => PPi + IMP  (cytosol)

9. Inosine 5'-monophosphate phosphohydrolase, EC 3.1.3.5, 3.1.3.5
   H2O + IMP => Phosphate + H+ + Inosine  (cytosol)

10. Inosine ribohydrolase, EC 3.2.2.1, 3.2.2.2, 3.2.2.8
   H2O + Inosine <=> D-Ribose + HYXN  (cytosol)

11. Adenosine ribohydrolase, EC 3.2.2.1, 3.2.2.7, 3.2.2.8
   H2O + Adenosine <=> D-Ribose + Adenine  (cytosol)

12. Guanosine ribohydrolase, EC 3.2.2.1, 3.2.2.8
   H2O + Guanosine <=> D-Ribose + Guanine  (cytosol)

13. GMP:pyrophosphate phosphoribosyltransferase, EC 2.4.2.7, 2.4.2.8, 2.4.2.22
   PRPP + Guanine => PPi + GMP  (cytosol)

14. ATP:(d)GMP phosphotransferase, EC 2.7.4.8
   ATP + GMP <=> ADP + GDP  (cytosol)

15. Guanosine 5'-monophosphate phosphohydrolase, EC 3.1.3.5, 3.1.3.5
   H2O + GMP => Phosphate + H+ + Guanosine  (cytosol)

16. guanosine:orthophosphate ribosyltransferase, EC 2.4.2.1, 2.4.2.15
   Phosphate + H+ + Guanosine <=> Guanine + Ribose 1-phosphate  (cytosol)

17. Deoxyguanosine:orthophosphate ribosyltransferase, EC 2.4.2.1, 2.4.2.4
   Phosphate + H+ + Deoxyguanosine <=> Guanine + deoxyribose-1-phosphate  (cytosol)

18. Deoxyadenosine:orthophosphate ribosyltransferase, EC 2.4.2.1, 2.4.2.4
   Phosphate + H+ + Deoxyadenosine <=> Adenine + deoxyribose-1-phosphate  (cytosol)

19. Adenosine:orthophosphate ribosyltransferase, EC 2.4.2.1
   Phosphate + H+ + Adenosine <=> Adenine + Ribose 1-phosphate  (cytosol)

20. inosine:orthophosphate ribosyltransferase, EC 2.4.2.1, 2.4.2.15
   Phosphate + H+ + Inosine <=> HYXN + Ribose 1-phosphate  (cytosol)

21. Xanthine:NAD+ oxidoreductase, EC 1.17.1.4, 1.1.1.204
   H2O + NAD + HYXN <=> NADH + H+ + XAN  (cytosol)

22. xanthine:NAD+ oxidoreductase, EC 1.17.1.4, 1.1.1.204
   H2O + NAD + XAN => NADH + H+ + Urate  (cytosol)

23. XMP:pyrophosphate phosphoribosyltransferase, EC 2.4.2.22, 2.4.2.8
   PRPP + XAN => PPi + XMP  (cytosol)

24. IMP:NAD+ oxidoreductase, EC 1.1.1.205
   H2O + NAD + IMP <=> NADH + H+ + XMP  (cytosol)

25. Xanthosine-5'-phosphate:ammonia ligase (AMP-forming), EC 6.3.4.1, 6.3.5.2
   ATP + NH3 + XMP <=> PPi + AMP + H+ + GMP  (cytosol)

26. Xanthosine-5'-phosphate:L-glutamine amido-ligase (AMP-forming), EC 6.3.5.2
   H2O + ATP + L-Glutamine + XMP => PPi + AMP + L-Glutamate + H+ + GMP  (cytosol)

27. Xanthosine 5'-phosphate phosphohydrolase, EC 3.1.3.5, 3.1.3.5
   H2O + XMP => Phosphate + H+ + Xanthosine  (cytosol)

28. Xanthosine:orthophosphate ribosyltransferase, EC 2.4.2.1
   Phosphate + H+ + Xanthosine <=> XAN + Ribose 1-phosphate  (cytosol)

29. Deoxyinosine:orthophosphate ribosyltransferase, EC 2.4.2.1, 2.4.2.4
   Phosphate + H+ + Deoxyinosine <=> HYXN + deoxyribose-1-phosphate  (cytosol)

30. IMP 1,2-hydrolase (decyclizing), EC 3.5.4.10
   H2O + IMP <=> FAICAR  (cytosol)

31. IMP:L-aspartate ligase (GDP-forming), EC 6.3.4.4
   GTP + L-Aspartate + IMP <=> Phosphate + GDP + 2 H+ + Adenylosuccinate  (cytosol)

32. N6-(1,2-Dicarboxyethyl)AMP AMP-lyase, EC 4.3.2.2
   Adenylosuccinate <=> AMP + Fumarate  (cytosol)

33. 1-(5'-Phosphoribosyl)-5-amino-4-(N-succinocarboxamide)-imidazole, EC 4.3.2.2
   SAICAR <=> Fumarate + AICAR  (cytosol)

34. 10-Formyltetrahydrofolate:5'-phosphoribosyl-5-amino-4-, EC 2.1.2.3
   10-Formyltetrahydrofolate + AICAR => Tetrahydrofolate + FAICAR  (cytosol)

35. Adenosine 5'-monophosphate phosphohydrolase, EC 3.1.3.5, 3.1.3.5
   H2O + AMP => Phosphate + H+ + Adenosine  (cytosol)

36. Adenosine aminohydrolase, EC 3.5.4.4
   H2O + H+ + Adenosine => NH3 + Inosine  (cytosol)

37. P1,P4-Bis(5'-adenosyl) tetraphosphate nucleotidohydrolase, EC 3.6.1.17
   H2O + AppppA => ATP + AMP  (cytosol)

38. Guanosine 5'-triphosphate pyrophosphohydrolase, EC 3.6.1.8, 3.6.1.19
   H2O + GTP => PPi + GMP  (cytosol)

39. ATP:GTP 3'-pyrophosphotransferase, EC 2.7.6.5
   ATP + GTP => AMP + Guanosine 5'-triphosphate,3'-diphosphate  (cytosol)

40. Guanosine 3'-diphosphate 5'-triphosphate 5'-phosphohydrolase, EC 3.6.1.11, 3.6.1.40
   H2O + Guanosine 5'-triphosphate,3'-diphosphate => Phosphate + H+ + Guanosine 3',5'-bis(diphosphate)  (cytosol)

41. Guanosine-3',5'-bis(diphosphate) 3'-pyrophosphohydrolase, EC 3.1.7.2
   H2O + Guanosine 3',5'-bis(diphosphate) => PPi + GDP  (cytosol)

42. GTP:pyruvate O2-phosphotransferase, EC 2.7.1.40
   GDP + Phosphoenolpyruvate => Pyruvate + GTP  (cytosol)

43. GTP pyrophosphate-lyase (cyclizing), EC 4.6.1.1, 4.6.1.2
   GTP => PPi + cGMP  (cytosol)

44. ATP:sulfate adenylyltransferase, EC 2.7.7.4
   ATP + Sulfate + H+ => PPi + APS  (cytosol)

45. ATP:adenylylsulfate 3'-phosphotransferase, EC 2.7.1.25
   ATP + APS => ADP + 3-phosphoadenylylsulfate  (cytosol)

46. Inosine 5'-triphosphate pyrophosphohydrolase, EC 3.6.1.8, 3.6.1.19
   H2O + ITP => PPi + IMP  (cytosol)

47. ADPribose ribophosphohydrolase, EC 3.6.1.13
   H2O + ADPribose => AMP + ribose-5-phosphate  (cytosol)

48. 5-Phosphoribosylamine:pyrophosphate phosphoribosyltransferase, EC 2.4.2.14
   H2O + L-Glutamine + PRPP => PPi + L-Glutamate + 5-Phosphoribosylamine  (cytosol)

49. 5-Phospho-D-ribosylamine:glycine ligase (ADP-forming), EC 6.3.4.13
   ATP + Glycine + 5-Phosphoribosylamine => ADP + Phosphate + H+ + GAR  (cytosol)

50. 10-Formyltetrahydrofolate:5'-phosphoribosylglycinamide, EC 2.1.2.2
   10-Formyltetrahydrofolate + GAR => H+ + Tetrahydrofolate + N-Formyl-GAR  (cytosol)

51. 5'-Phosphoribosylformylglycinamide:L-glutamine amido-ligase, EC 6.3.5.3
   H2O + ATP + L-Glutamine + N-Formyl-GAR => ADP + Phosphate + L-Glutamate + H+ + 5'-Phosphoribosylformylglycinamidine  (cytosol)

52. 2-(Formamido)-N1-(5-phosphoribosyl)acetamidine cyclo-ligase, EC 6.3.3.1
   ATP + 5'-Phosphoribosylformylglycinamidine <=> ADP + Phosphate + H+ + AIR  (cytosol)

53. P1,P4-Bis(5'-nucleosyl)-tetraphosphate nucleotidohydrolase, EC 3.6.1.17
   H2O + GppppG => GTP + GMP  (cytosol)

54. Deoxyadenosine aminohydrolase, EC 3.5.4.4
   H2O + H+ + Deoxyadenosine => NH3 + Deoxyinosine  (cytosol)

55. P1,P4-Bis(5'-nucleosyl)-tetraphosphate nucleotidohydrolase, EC 3.6.1.17
   H2O + XppppX => XMP + XTP  (cytosol)

56. XTP pyrophosphohydrolase, EC 3.6.1.19
   H2O + XTP => PPi + XMP  (cytosol)

57. 2'-Deoxyinosine-5'-triphosphate pyrophosphohydrolase, EC 3.6.1.19
   H2O + dITP => PPi + dIMP  (cytosol)

58. 2',3'-Cyclic AMP 3'-nucleotidohydrolase, EC 3.1.4.16
   H2O + 2',3'-Cyclic AMP => 3'-AMP  (cytosol)

59. 3'-Adenosine monophosphate phosphohydrolase, EC 3.1.3.6
   H2O + 3'-AMP => Phosphate + H+ + Adenosine  (cytosol)

60. 1-(5'-Phosphoribosyl)-5-amino-4-imidazolecarboxamide:pyrophosphate, EC 2.4.2.7
   PRPP + 5-Amino-4-imidazolecarboxyamide => PPi + AICAR  (cytosol)

61. 1-(5-Phosphoribosyl)-5-amino-4-carboxyimidazole:L-aspartate ligase, EC 6.3.2.6
   ATP + L-Aspartate + 5'-Phosphoribosyl-4-carboxy-5-aminoimidazole => ADP + Phosphate + 2 H+ + SAICAR  (cytosol)

62. 2',3'-Cyclic GMP 3'-nucleotidohydrolase, EC 3.1.4.16
   H2O + 2',3'-Cyclic GMP => Gp  (cytosol)

63. Guanosine 3'-phosphate phosphohydrolase, EC 3.1.3.6
   H2O + Gp => Phosphate + H+ + Guanosine  (cytosol)

64. 5-carboxyamino-1-(5-phospho-D-ribosyl)imidazole carboxymutase, EC 5.4.99.18
   5'-Phosphoribosyl-4-carboxy-5-aminoimidazole => H+ + 5-phosphoribosyl-5-carboxyaminoimidazole  (cytosol)

65. Ribonucleotide reductase: GDP, EC 1.17.4.1
   GDP + trdrd => H2O + dGDP + trdox  (cytosol)

66. dATP:pyruvate O2-phosphotransferase, EC 2.7.1.40
   Phosphoenolpyruvate + dGDP => Pyruvate + dGTP  (cytosol)

67. 2'-Deoxyguanosine 5'-triphosphate pyrophosphohydrolase, EC 3.6.1.19
   H2O + dGTP => PPi + dGMP  (cytosol)

68. 2'-Deoxyguanosine 5'-monophosphate phosphohydrolase, EC 3.1.3.5, 3.1.3.5
   H2O + dGMP => Phosphate + H+ + Deoxyguanosine  (cytosol)

69. dGTP triphosphohydrolase, EC 3.1.5.1
   H+ + Deoxyguanosine + Triphosphate => H2O + dGTP  (cytosol)

70. ATP:(d)GMP phosphotransferase, EC 2.7.4.12, 2.7.4.8
   ATP + dGMP <=> ADP + dGDP  (cytosol)

71. Ribonucleotide reductase: GTP, EC 1.17.4.2
   GTP + trdrd => H2O + dGTP + trdox  (cytosol)

72. (S)-Ureidoglycolate:NAD+ oxidoreductase, EC 1.1.1.154
   NADH + H+ + Oxalurate => NAD + Ureidoglycolate  (cytosol)

73. (S)-Ureidoglycolate:NADP+ oxidoreductase, EC 1.1.1.154
   NADP + Ureidoglycolate <=> NADPH + H+ + Oxalurate  (cytosol)

Subsystem: Purine metabolism